Organism: Faecalibacterium prausnitzii. Proteins placed by automatic annotation (unreviewed entries).

Member: acyl phosphate:glycerol-3-phosphate acyltransferase (EC 2.3.1.275). Genes: plsY (FPPS064S07_00447, A0A564TKI1)
  an acyl phosphate + sn-glycerol 3-phosphate = a 1-acyl-sn-glycero-3-phosphate + phosphate [RHEA:34075]
Member: phosphate acyltransferase (EC 2.3.1.274). Genes: plsX (FPPS064S07_00494, A0A564TM24)
  a fatty acyl-[ACP] + phosphate = an acyl phosphate + holo-[ACP] [RHEA:42292]

Pathway: phospholipid metabolism (lipid metabolism) in Faecalibacterium prausnitzii.
